Chromatin organisation > post-translational histone modification > histone methylation > JmjC-domain histone demethylase activities > histone demethylase (JMJD6)
Cucumis sativus, MapMan bin assignment (MapMan store resource 536)

Identifier: 12.3.1.4.4
Parent bin: Chromatin organisation > post-translational histone modification > histone methylation > JmjC-domain histone demethylase activities

Genes assigned to this bin (2):
- csav3_2g029800
- csav3_3g038350
